Cellular respiration > tricarboxylic acid cycle > succinate dehydrogenase complex
Ananas comosus, MapMan bin assignment (PLAZA 5.0)

Identifier: 2.3.6
Parent bin: Cellular respiration > tricarboxylic acid cycle
Child terms with annotated genes: Cellular respiration > tricarboxylic acid cycle > succinate dehydrogenase complex > components (13); Cellular respiration > tricarboxylic acid cycle > succinate dehydrogenase complex > assembly (3)

Cellular respiration > tricarboxylic acid cycle > succinate dehydrogenase complex > components (13):
Aco000977, Aco002423, Aco002813, Aco005004, Aco013117, Aco014506, Aco014511, Aco015995, Aco025091, LOC109709779, LOC109710134, LOC109715166, LOC109726729

Cellular respiration > tricarboxylic acid cycle > succinate dehydrogenase complex > assembly (3):
LOC109723028, Aco010697, Aco019062
